L-glutamate biosynthesis via GLT pathway in Araneus ventricosus

Class: Amino-acid biosynthesis. Proteins placed by automatic annotation (unreviewed entries).

Sub-pathway: L-glutamate from 2-oxoglutarate and L-glutamine (NAD(+) route)
Step 1 of 1: glutamate synthase (NADH) (EC 1.4.1.14). Genes: glt1_3 (AVEN_168601_1, A0A4Y2GTT2)
  2 L-glutamate + NAD(+) = L-glutamine + 2-oxoglutarate + NADH + H(+) [RHEA:13753]
